A KEGG organism pathway
Organism: Cariama cristata (Red-legged seriema) (Eukaryotes > Animals > Birds > Cariamiformes)
Projected from a reference pathway through KEGG orthologs, so not all of it need apply to this organism.

Genes
DYNC1H1 (104164605): LOW QUALITY PROTEIN: cytoplasmic dynein 1 heavy chain 1 [K10413]
DYNC2H1 (104168647): cytoplasmic dynein 2 heavy chain 1 [K10414]
104162351: cytoplasmic dynein 1 intermediate chain 1 [K10415]
DYNC1I2 (104164224): cytoplasmic dynein 1 intermediate chain 2 isoform X1 [K10415]
DYNC1LI2 (104155841): cytoplasmic dynein 1 light intermediate chain 2 [K10416]
DYNC1LI1 (104155904): cytoplasmic dynein 1 light intermediate chain 1 [K10416]
DYNC2LI1 (104164825): LOW QUALITY PROTEIN: cytoplasmic dynein 2 light intermediate chain 1 [K10417]
104157539: dynein light chain 2, cytoplasmic [K10418]
104154456: dynein light chain 2, cytoplasmic-like [K10418]
DYNLL1 (104167675): dynein light chain 1, cytoplasmic [K10418]
DYNLRB1 (104156891): dynein light chain roadblock-type 1 [K10419]
DYNLRB2 (104156079): dynein light chain roadblock-type 2 [K10419]
DYNLT3 (104156769): dynein light chain Tctex-type 3 [K10420]
DYNLT1 (104168978): dynein light chain Tctex-type 1 [K10420]
DYNLT2 (104156653): LOW QUALITY PROTEIN: tctex1 domain-containing protein 3 [K25419]
104163996: LOW QUALITY PROTEIN: tctex1 domain-containing protein 4-like [K25420]
DYNLT5 (104165775): tctex1 domain-containing protein 1 [K25421]
104154900: dynein heavy chain 9, axonemal-like [K10408]
DNAH10 (104169256): dynein heavy chain 10, axonemal [K10408]
DNAH1 (104169408): dynein heavy chain 1, axonemal [K10408]
DNAH3 (104157971): dynein heavy chain 3, axonemal [K10408]
DNAI2 (104167658): dynein intermediate chain 2, axonemal [K11143]
DNAI3 (104166079): WD repeat-containing protein 63 [K24722]
DNAI4 (104165777): WD repeat-containing protein 78 [K24723]
DNALI1 (104160689): axonemal dynein light intermediate polypeptide 1 [K10410]
DNAL1 (104159550): dynein light chain 1, axonemal [K10411]
DNAL4 (104168003): dynein light chain 4, axonemal [K10412]
DCTN1 (104158399): dynactin subunit 1 [K04648]
DCTN2 (104156813): LOW QUALITY PROTEIN: dynactin subunit 2 [K10424]
DCTN3 (104155075): dynactin subunit 3 [K10425]
DCTN4 (104161899): LOW QUALITY PROTEIN: dynactin subunit 4 [K10426]
DCTN5 (104156677): dynactin subunit 5 [K10427]
DCTN6 (104160889): dynactin subunit 6 [K10428]
ACTR1A (104157893): alpha-centractin [K16575]
ACTR10 (104155150): actin-related protein 10 [K16576]
CAPZA2 (104164837): LOW QUALITY PROTEIN: F-actin-capping protein subunit alpha-2 [K10364]
CAPZA1 (104157224): F-actin-capping protein subunit alpha-1 [K10364]
CAPZA3 (104167531): LOW QUALITY PROTEIN: F-actin-capping protein subunit alpha-3 [K10364]
CAPZB (104163705): F-actin-capping protein subunit beta isoform X1 [K10365]
BICDL1 (104161634): bicaudal D-related protein 1 [K16756]
104168688: LOW QUALITY PROTEIN: protein Hook homolog 3-like [K16536]
104161386: tubulin alpha-8 chain [K07374]
104157665: tubulin alpha-1 chain-like [K07374]
104169535: tubulin alpha-1B chain [K07374]
104157911: tubulin alpha-4 chain [K07374]
104158429: tubulin alpha-5 chain [K07374]
104156303: tubulin alpha-3 chain [K07374]
104161826: LOW QUALITY PROTEIN: tubulin beta-7 chain-like [K07375]
104161993: LOW QUALITY PROTEIN: tubulin beta-5 chain-like [K07375]
104163093: tubulin beta chain isoform X1 [K07375]
TUBB1 (104156715): tubulin beta-1 chain isoform X1 [K07375]
104160142: tubulin beta chain-like [K07375]
104154931: tubulin gamma-1 chain [K10389]
TUBD1 (104160076): LOW QUALITY PROTEIN: tubulin delta chain [K10390]
TUBE1 (104160020): tubulin epsilon chain [K10391]
KIF5B (104158459): kinesin-1 heavy chain [K10396; EC 5.6.1.3]
KIF5C (104166938): kinesin heavy chain isoform 5C [K10396; EC 5.6.1.3]
104157408: kinesin light chain 1-like [K10407]
KLC1 (104157966): kinesin light chain 1 isoform X1 [K10407]
KIF3A (104163545): kinesin-like protein KIF3A [K10394]
KIF3B (104165341): kinesin-like protein KIF3B [K20196]
KIFAP3 (104161096): kinesin-associated protein 3 [K25388]
104169087: kinesin-like protein KIF1B [K10392]
KIF13B (104163087): kinesin-like protein KIF13B [K17914]
KIF13A (104160088): kinesin-like protein KIF13A [K17914]
KIF14 (104163710): kinesin-like protein KIF14 [K17915]
STARD9 (104157363): stAR-related lipid transfer protein 9 [K16491]
KIF4A (104162626): chromosome-associated kinesin KIF4A [K10395]
KIF7 (104168899): kinesin-like protein KIF7 [K18806]
KIF21B (104160153): kinesin-like protein KIF21B [K24185]
KIF21A (104167958): kinesin-like protein KIF21A [K24185]
KIF27 (104164021): kinesin-like protein KIF27 [K24186]
KIF11 (104160182): kinesin-like protein KIF11 [K10398]
KIF20B (104165098): kinesin-like protein KIF20B [K10402]
104157924: kinesin-like protein KIF20A [K10402]
KIF20A (104166962): kinesin-like protein KIF20A [K10402]
KIF23 (104168499): kinesin-like protein KIF23 [K17387]
104157138: centromere-associated protein E-like [K11498]
KIF18A (104163116): kinesin-like protein KIF18A [K10401]
KIF19 (104161558): LOW QUALITY PROTEIN: kinesin-like protein KIF19 [K26157]
KIF9 (104160960): kinesin-like protein KIF9 [K10397]
KIF6 (104158968): kinesin-like protein KIF6 [K10397]
KIF26B (104165120): kinesin-like protein KIF26B [K10404]
KIF26A (104165209): kinesin-like protein KIF26A [K10404]
KIF15 (104167890): kinesin-like protein KIF15 [K10400]
KIF2A (104158656): kinesin-like protein KIF2A [K10393]
KIF24 (104160140): kinesin-like protein KIF24 [K10393]
KIF2C (104156655): kinesin-like protein KIF2C isoform X1 [K10393]
KIFC3 (104159261): LOW QUALITY PROTEIN: kinesin-like protein KIFC3 [K10406]
104168356: kinesin-like protein KIF25 [K18627]
MYO1C (104168636): unconventional myosin-Ic isoform X1 [K10356]
MYO1H (104156995): unconventional myosin-Ih [K10356]
MYO1D (104162173): unconventional myosin-Id [K10356]
104166154: unconventional myosin-Ie [K10356]
MYO1B (104162493): unconventional myosin-Ib isoform X1 [K10356]
MYO3A (104157197): LOW QUALITY PROTEIN: myosin-IIIa [K08834; EC 2.7.11.1]
MYO3B (104167942): myosin-IIIb [K08834; EC 2.7.11.1]
104165681: LOW QUALITY PROTEIN: unconventional myosin-Vb-like [K10357]
MYO5A (104156812): unconventional myosin-Va [K10357]
MYO5C (104163528): unconventional myosin-Vc [K10357]
MYO5B (104160451): unconventional myosin-Vb [K10357]
104166544: unconventional myosin-VIIa [K10359]
MYO7B (104161551): unconventional myosin-VIIb [K21868]
MYO9B (104167331): LOW QUALITY PROTEIN: unconventional myosin-IXb [K10360]
MYO9A (104154523): unconventional myosin-IXa [K10360]
104165798: unconventional myosin-X-like [K12559]
MYO15A (104167325): unconventional myosin-XV [K10361]
MYO19 (104155599): unconventional myosin-XIX [K25838]
MYH7B (104160881): LOW QUALITY PROTEIN: myosin-7B [K24220]
104162750: LOW QUALITY PROTEIN: myosin heavy chain, skeletal muscle, adult-like [K24220]
104163129: LOW QUALITY PROTEIN: myosin heavy chain, cardiac muscle isoform-like [K24220]
104159740: myosin-4-like [K24220]
MYH11 (104159682): LOW QUALITY PROTEIN: myosin-11 [K10352]
MYH9 (104167842): myosin-9 [K10352]
104155352: myosin-10 [K10352]
104166492: myosin light chain 1, skeletal muscle isoform isoform X1 [K05738]
104156496: myosin light chain 1, cardiac muscle-like [K12749]
104163230: myosin light chain, embryonic [K12750]
104165863: myosin regulatory light chain 2A, cardiac muscle isoform [K10351]
MYL7 (104154866): myosin regulatory light chain 2, atrial isoform [K12754]
104161333: LOW QUALITY PROTEIN: myosin regulatory light polypeptide 9-like [K12755]
104162393: myosin regulatory light chain 2B, cardiac muscle isoform [K12756]
104156804: myosin regulatory light chain 2, smooth muscle minor isoform-like isoform X1 [K12757]
104169371: myosin regulatory light chain 2, smooth muscle minor isoform isoform X1 [K12757]
104156078: actin, alpha skeletal muscle-like [K10354]
104156152: actin, aortic smooth muscle isoform X1 [K12313]
104156113: actin, alpha cardiac muscle 1 isoform X1 [K12314]
104159708: actin, alpha skeletal muscle B-like isoform X1 [K12314]
104165364: actin, cytoplasmic type 5 isoform X1 [K05692]
104156725: actin, cytoplasmic 1 isoform X1 [K05692]
TNNC1 (104159921): troponin C, slow skeletal and cardiac muscles isoform X1 [K05865]
TNNI1 (104163795): troponin I, slow skeletal muscle [K10371]
TNNC2 (104155229): troponin C, skeletal muscle [K12042]
TNNI2 (104166729): troponin I, fast skeletal muscle [K12043]
TNNT3 (104166528): troponin T, fast skeletal muscle isoform X1 [K12046]
TNNT2 (104163794): LOW QUALITY PROTEIN: troponin T, cardiac muscle [K12045]
104166046: tropomyosin alpha-4 chain-like [K10373]
104164004: LOW QUALITY PROTEIN: tropomyosin alpha-4 chain-like [K10374]
TPM3 (104166080): tropomyosin alpha-3 chain isoform X1 [K09290]
104165400: tropomyosin alpha-1 chain-like [K10375]

Name of this pathway: Motor proteins - Cariama cristata (Red-legged seriema)
KEGG pathway ccri04814
Class: Cellular Processes > Cell motility
